Terpenoid backbone biosynthesis in unclassified Clostridiales 5 (metagenomic species pangenome msp_0850)
Subsystem of Gut microbiome atlas model msp_0850, a genome-scale metabolic model of unclassified Clostridiales 5 (metagenomic species pangenome msp_0850). It holds 13 reactions.
The model file names no subsystems; reactions are grouped by the subsystem or pathway that their identifiers have in BiGG, VMH, KEGG or MetaCyc, so a group may be only a fragment of its pathway.

1. (R)-Mevalonate:NAD+ oxidoreductase (CoA-acetylating) (rxn01500), EC 1.1.1.88
   2 NAD + CoA + Mevalonic acid <=> 2 NADH + 2 H+ + HMG-CoA  (cytosol)

2. ATP:(R)-5-phosphomevalonate phosphotransferase (rxn02322), EC 2.7.4.2
   ATP + 5-phosphomevalonate <=> ADP + 5-diphosphomevalonate  (cytosol)

3. ATP:(R)-5-diphosphomevalonate carboxy-lyase (dehydrating) (rxn00829), EC 4.1.1.33
   ATP + 5-diphosphomevalonate => ADP + Phosphate + CO2 + Isopentenyldiphosphate  (cytosol)

4. Isopentenyl-diphosphate delta3-delta2-isomerase (rxn00830), EC 5.3.3.2
   Isopentenyldiphosphate <=> DMAPP  (cytosol)

5. Dimethylallyl-diphosphate:isopentenyl-diphosphate (rxn01213), EC 2.5.1.1, 2.5.1.10, 2.5.1.29
   Isopentenyldiphosphate + DMAPP => PPi + Geranyldiphosphate  (cytosol)

6. Geranyl-diphosphate:isopentenyl-diphosphate geranyltrans-transferase (rxn01466), EC 2.5.1.1, 2.5.1.10, 2.5.1.29
   Isopentenyldiphosphate + Geranyldiphosphate => PPi + Farnesyldiphosphate  (cytosol)

7. trans,trans-Farnesyl-diphosphate:isopentenyl-diphosphate (rxn01486), EC 2.5.1.29
   Isopentenyldiphosphate + Farnesyldiphosphate => PPi + Geranylgeranyl diphosphate  (cytosol)

8. Hexaprenyl-pyrophosphate-synthase (rxn13477), EC 2.5.1.83
   3 Isopentenyldiphosphate + Farnesyldiphosphate => 3 PPi + all-trans-Hexaprenyl diphosphate  (cytosol)

9. di-trans,poly-cis-Decaprenyl-diphosphate:isopentenyl-diphosphate (rxn04308), EC 2.5.1.31
   7 Isopentenyldiphosphate + trans,trans,cis-Geranylgeranyl diphosphate => 7 PPi + Bactoprenyl diphosphate  (cytosol)

10. ATP: 4-(Cytidine 5'-diphospho)-2-C-methyl-D-erythritol (rxn03908), EC 2.7.1.148
   ATP + 4--cytidine5-diphospho-2-C-methyl-D-erythritol <=> ADP + 2-phospho-4--cytidine5-diphospho-2-C-methyl-D-erythritol  (cytosol)

11. 1-Deoxy-D-xylulose-5-phosphate isomeroreductase (rxn03958), EC 1.1.1.267
   NADP + 2-C-methyl-D-erythritol4-phosphate <=> NADPH + H+ + 1-deoxy-D-xylulose5-phosphate  (cytosol)

12. isopentenyl-diphosphate:NAD(P)+ oxidoreductase (rxn04113), EC 1.17.1.2
   NADPH + H+ + 1-Hydroxy-2-methyl-2-butenyl 4-diphosphate => H2O + NADP + Isopentenyldiphosphate  (cytosol)

13. 1-hydroxy-2-methyl-2-(E)-butenyl 4-diphosphate reductase (dmpp) (rxn08352), EC 1.17.1.2
   NADH + H+ + 1-Hydroxy-2-methyl-2-butenyl 4-diphosphate => H2O + NAD + DMAPP  (cytosol)